AMP biosynthesis via de novo pathway in Bartonella callosciuri

Class: Purine metabolism. Proteins placed by automatic annotation (unreviewed entries).

Sub-pathway: AMP from IMP
Step 1 of 2: adenylosuccinate synthase (EC 6.3.4.4). Genes: purA (HNQ69_000576, A0A840NU23)
  IMP + L-aspartate + GTP = N(6)-(1,2-dicarboxyethyl)-AMP + GDP + phosphate + 2 H(+) [RHEA:15753]
Step 2 of 2: adenylosuccinate lyase (EC 4.3.2.2). Genes: HNQ69_000086 (A0A840NUR4)
  (2S)-2-[5-amino-1-(5-phospho-beta-D-ribosyl)imidazole-4-carboxamido]succinate = 5-amino-1-(5-phospho-beta-D-ribosyl)imidazole-4-carboxamide + fumarate [RHEA:23920]
  N(6)-(1,2-dicarboxyethyl)-AMP = fumarate + AMP [RHEA:16853]
